One subsystem of EMBL GEMs Bifidobacterium bombi DSM 19703, a genome-scale metabolic model of Bifidobacterium bombi DSM 19703: 22 reactions and 7 genes.
The model file names no subsystems; reactions are grouped by the subsystem or pathway that their identifiers have in BiGG, VMH, KEGG or MetaCyc, so a group may be only a fragment of its pathway.

1. Chloride transport out via proton antiport (2:1) (periplasm)
   H+ [cytosol] + 2 Chloride [periplasm] → 2 Chloride [cytosol] + H+ [periplasm]
   Genes: WP_081867342.1 or WP_081867351.1

2. Fe-enterobactin transport via ABC system (periplasm), EC 3.6.3.34
   ATP [cytosol] + H2O [cytosol] + Fe-enterobactin [periplasm] → ADP [cytosol] + Fe-enterobactin [cytosol] + H+ [cytosol] + Phosphate [cytosol]

3. Fe-enterobactin reduction (Fe(III)-unloading)
   FADH2 + 2 Fe-enterobactin → 2 Enterochelin + FAD + 2 Fe2+ + 2 H+  (cytosol)

4. Enterochelin transport (secretion periplasm)
   Enterochelin [periplasm] + H+ [periplasm] → H+ [cytosol] + Enterochelin [extracellular space]
   Genes: WP_044087281.1

5. Ferroxidase, EC 1.16.3.1
   4 Fe2+ + 4 H+ + O2 → 4 Fe3+ + 2 H2O  (periplasm)

6. Hydrogen sulfide oxidation
   Hydrogen sulfide + 2 O2 → 2 H+ + Sulfate  (cytosol)

7. Magnesium (Mg+2) ABC transporter (ubtake, periplasm), EC 3.6.3.2
   ATP [cytosol] + H2O [cytosol] + Magnesium [periplasm] → ADP [cytosol] + H+ [cytosol] + Magnesium [cytosol] + Phosphate [cytosol]
   Genes: WP_044086968.1 or WP_081867364.1

8. Ammonia reversible transport (periplasm)
   Ammonium [periplasm] ⇌ Ammonium [cytosol]
   Genes: none (spontaneous)

9. Nitrite transport in via proton symport, reversible (periplasm)
   H+ [periplasm] + Nitrite [periplasm] ⇌ H+ [cytosol] + Nitrite [cytosol]

10. O2 transport via diffusion (periplasm)
   O2 [periplasm] ⇌ O2 [cytosol]
   Genes: none (spontaneous)

11. Phosphate reversible transport via symport (periplasm)
   H+ [periplasm] + Phosphate [periplasm] ⇌ H+ [cytosol] + Phosphate [cytosol]

12. Salmochelin S4 Fe III transport via ABC system periplasm
   ATP [cytosol] + H2O [cytosol] + Salmochelin-S4-Fe-III [periplasm] → ADP [cytosol] + H+ [cytosol] + Phosphate [cytosol] + Salmochelin-S4-Fe-III [cytosol]

13. Salmochelin S4 Fe III reduction Fe III unloading
   FADH2 + 2 Salmochelin-S4-Fe-III → FAD + 2 Fe2+ + 2 H+ + 2 Salmochelin-S4  (cytosol)

14. Salmochelin S4 transport secretion periplasm
   H+ [periplasm] + Salmochelin-S4 [periplasm] → H+ [cytosol] + Salmochelin-S4 [extracellular space]

15. Cobalt (Co+2) ABC transporter (periplasm)
   ATP [cytosol] + Co2+ [cytosol] + H2O [cytosol] → ADP [cytosol] + H+ [cytosol] + Phosphate [cytosol] + Co2+ [periplasm]
   Genes: WP_044087575.1

16. Cobalt transport in via permease (no H+)
   Co2+ [periplasm] → Co2+ [cytosol]

17. Potassium transport in via proton symport (periplasm)
   H+ [periplasm] + Potassium [periplasm] → H+ [cytosol] + Potassium [cytosol]
   Genes: WP_081867266.1

18. Potassium transport out via proton antiport (periplasm)
   Potassium [cytosol] + H+ [periplasm] → H+ [cytosol] + Potassium [periplasm]

19. Nickle (Ni+2) ABC transporter (periplasm), EC 3.6.3.24
   ATP [cytosol] + H2O [cytosol] + Nickel [cytosol] → ADP [cytosol] + H+ [cytosol] + Phosphate [cytosol] + Nickel [periplasm]
   Genes: WP_044087575.1

20. Nickel (+2) transport in via permease (no H+)
   Nickel [periplasm] → Nickel [cytosol]

21. Zinc (Zn+2) ABC transporter, efflux (periplasm), EC 3.6.3.5
   ATP [cytosol] + H2O [cytosol] + Zinc [cytosol] → ADP [cytosol] + H+ [cytosol] + Phosphate [cytosol] + Zinc [periplasm]
   Genes: WP_044087575.1

22. Zinc transport in via permease (no H+)
   Zinc [periplasm] → Zinc [cytosol]

Subsystem: Inorganic Ion Transport and Metabolism